# KN538684.1_FG061 targets (part 2 of 4)

Organism: Oryza longistaminata
Source: PlantRegMap
Method: promoter scan with the factor's binding motif, no further support

Genes with the motif in their promoter, continued:
KN538815.1_FG011, KN538815.1_FG012, KN538815.1_FG014, KN538815.1_FG035, KN538815.1_FG036, KN538815.1_FG049, KN538815.1_FG054, KN538816.1_FG004, KN538816.1_FG008, KN538816.1_FG032, KN538816.1_FG042, KN538817.1_FG001, KN538817.1_FG003, KN538817.1_FG006, KN538817.1_FG012, KN538817.1_FG037, KN538817.1_FG041, KN538818.1_FG004, KN538818.1_FG006, KN538818.1_FG014, KN538818.1_FG017, KN538819.1_FG005, KN538819.1_FG009, KN538819.1_FG027, KN538819.1_FG032,
KN538819.1_FG033, KN538819.1_FG038, KN538819.1_FG039, KN538819.1_FG046, KN538819.1_FG054, KN538820.1_FG026, KN538821.1_FG005, KN538821.1_FG007, KN538821.1_FG008, KN538821.1_FG009, KN538821.1_FG010, KN538821.1_FG028, KN538821.1_FG031, KN538821.1_FG035, KN538821.1_FG040, KN538821.1_FG041, KN538821.1_FG044, KN538821.1_FG045, KN538821.1_FG050, KN538821.1_FG051, KN538822.1_FG003, KN538822.1_FG042, KN538822.1_FG043, KN538823.1_FG008, KN538824.1_FG002,
KN538824.1_FG004, KN538824.1_FG015, KN538824.1_FG017, KN538824.1_FG018, KN538824.1_FG043, KN538824.1_FG046, KN538825.1_FG006, KN538825.1_FG022, KN538826.1_FG001, KN538826.1_FG002, KN538826.1_FG005, KN538826.1_FG006, KN538826.1_FG010, KN538826.1_FG011, KN538826.1_FG023, KN538826.1_FG049, KN538826.1_FG065, KN538827.1_FG008, KN538827.1_FG009, KN538827.1_FG019, KN538827.1_FG026, KN538827.1_FG034, KN538828.1_FG003, KN538828.1_FG039, KN538828.1_FG040,
KN538829.1_FG004, KN538829.1_FG005, KN538829.1_FG010, KN538830.1_FG004, KN538830.1_FG008, KN538830.1_FG013, KN538830.1_FG018, KN538831.1_FG001, KN538831.1_FG003, KN538831.1_FG005, KN538831.1_FG006, KN538831.1_FG010, KN538831.1_FG012, KN538831.1_FG014, KN538831.1_FG018, KN538831.1_FG021, KN538831.1_FG053, KN538831.1_FG055, KN538831.1_FG059, KN538831.1_FG060, KN538831.1_FG061, KN538832.1_FG005, KN538832.1_FG008, KN538832.1_FG012, KN538832.1_FG025,
KN538832.1_FG031, KN538833.1_FG001, KN538833.1_FG002, KN538833.1_FG004, KN538833.1_FG007, KN538833.1_FG015, KN538833.1_FG021, KN538833.1_FG045, KN538833.1_FG051, KN538833.1_FG061, KN538833.1_FG063, KN538833.1_FG064, KN538834.1_FG004, KN538834.1_FG009, KN538834.1_FG013, KN538834.1_FG045, KN538834.1_FG050, KN538834.1_FG053, KN538834.1_FG056, KN538835.1_FG034, KN538835.1_FG036, KN538835.1_FG039, KN538836.1_FG007, KN538836.1_FG011, KN538836.1_FG032,
KN538837.1_FG003, KN538837.1_FG008, KN538837.1_FG011, KN538837.1_FG027, KN538838.1_FG001, KN538838.1_FG015, KN538838.1_FG017, KN538839.1_FG003, KN538839.1_FG007, KN538839.1_FG019, KN538839.1_FG022, KN538839.1_FG024, KN538840.1_FG003, KN538840.1_FG005, KN538840.1_FG012, KN538840.1_FG027, KN538840.1_FG030, KN538840.1_FG031, KN538841.1_FG001, KN538841.1_FG016, KN538841.1_FG019, KN538841.1_FG021, KN538841.1_FG054, KN538842.1_FG004, KN538842.1_FG005,
KN538842.1_FG016, KN538842.1_FG023, KN538842.1_FG024, KN538843.1_FG003, KN538843.1_FG004, KN538843.1_FG005, KN538843.1_FG006, KN538843.1_FG008, KN538843.1_FG013, KN538844.1_FG002, KN538844.1_FG017, KN538844.1_FG024, KN538844.1_FG027, KN538845.1_FG005, KN538845.1_FG011, KN538845.1_FG016, KN538846.1_FG006, KN538846.1_FG007, KN538846.1_FG008, KN538847.1_FG001, KN538847.1_FG003, KN538847.1_FG006, KN538847.1_FG016, KN538848.1_FG002, KN538848.1_FG003,
KN538848.1_FG004, KN538848.1_FG009, KN538848.1_FG010, KN538848.1_FG012, KN538848.1_FG013, KN538848.1_FG039, KN538849.1_FG013, KN538849.1_FG033, KN538850.1_FG001, KN538850.1_FG006, KN538850.1_FG008, KN538850.1_FG010, KN538850.1_FG027, KN538850.1_FG028, KN538851.1_FG003, KN538851.1_FG004, KN538851.1_FG008, KN538851.1_FG009, KN538852.1_FG001, KN538852.1_FG002, KN538852.1_FG005, KN538852.1_FG011, KN538852.1_FG029, KN538852.1_FG031, KN538852.1_FG037,
KN538852.1_FG038, KN538852.1_FG042, KN538852.1_FG044, KN538853.1_FG001, KN538853.1_FG004, KN538853.1_FG007, KN538853.1_FG027, KN538853.1_FG033, KN538853.1_FG039, KN538854.1_FG017, KN538854.1_FG022, KN538854.1_FG030, KN538855.1_FG002, KN538855.1_FG003, KN538855.1_FG008, KN538855.1_FG013, KN538855.1_FG014, KN538855.1_FG029, KN538855.1_FG032, KN538856.1_FG003, KN538857.1_FG003, KN538857.1_FG008, KN538857.1_FG019, KN538857.1_FG022, KN538857.1_FG024,
KN538857.1_FG025, KN538858.1_FG003, KN538858.1_FG009, KN538858.1_FG028, KN538858.1_FG030, KN538859.1_FG001, KN538859.1_FG006, KN538859.1_FG007, KN538859.1_FG011, KN538859.1_FG017, KN538860.1_FG001, KN538860.1_FG003, KN538860.1_FG004, KN538860.1_FG013, KN538860.1_FG020, KN538861.1_FG006, KN538861.1_FG010, KN538861.1_FG029, KN538862.1_FG001, KN538862.1_FG015, KN538862.1_FG033, KN538862.1_FG040, KN538863.1_FG001, KN538863.1_FG027, KN538863.1_FG032,
KN538864.1_FG001, KN538864.1_FG005, KN538864.1_FG007, KN538864.1_FG009, KN538864.1_FG011, KN538864.1_FG014, KN538864.1_FG043, KN538864.1_FG051, KN538865.1_FG007, KN538865.1_FG028, KN538866.1_FG004, KN538866.1_FG024, KN538866.1_FG026, KN538867.1_FG001, KN538867.1_FG007, KN538867.1_FG020, KN538868.1_FG004, KN538868.1_FG008, KN538868.1_FG018, KN538868.1_FG048, KN538869.1_FG003, KN538869.1_FG006, KN538869.1_FG007, KN538869.1_FG031, KN538869.1_FG046,
KN538870.1_FG006, KN538870.1_FG007, KN538870.1_FG008, KN538870.1_FG022, KN538871.1_FG006, KN538871.1_FG010, KN538871.1_FG030, KN538872.1_FG002, KN538872.1_FG004, KN538872.1_FG009, KN538872.1_FG013, KN538872.1_FG036, KN538873.1_FG005, KN538873.1_FG007, KN538873.1_FG011, KN538873.1_FG014, KN538873.1_FG018, KN538873.1_FG050, KN538873.1_FG052, KN538873.1_FG053, KN538874.1_FG002, KN538874.1_FG006, KN538874.1_FG008, KN538874.1_FG017, KN538875.1_FG001,
KN538875.1_FG004, KN538875.1_FG005, KN538875.1_FG007, KN538875.1_FG008, KN538875.1_FG013, KN538875.1_FG034, KN538875.1_FG035, KN538875.1_FG040, KN538876.1_FG001, KN538876.1_FG008, KN538876.1_FG012, KN538876.1_FG015, KN538877.1_FG001, KN538877.1_FG002, KN538877.1_FG005, KN538877.1_FG008, KN538877.1_FG014, KN538877.1_FG015, KN538877.1_FG016, KN538877.1_FG039, KN538878.1_FG009, KN538878.1_FG037, KN538879.1_FG003, KN538879.1_FG004, KN538879.1_FG006,
KN538879.1_FG010, KN538881.1_FG007, KN538881.1_FG030, KN538881.1_FG037, KN538881.1_FG038, KN538882.1_FG004, KN538882.1_FG006, KN538882.1_FG007, KN538883.1_FG001, KN538883.1_FG009, KN538883.1_FG021, KN538883.1_FG024, KN538883.1_FG026, KN538883.1_FG030, KN538883.1_FG033, KN538884.1_FG001, KN538884.1_FG003, KN538885.1_FG007, KN538885.1_FG009, KN538885.1_FG011, KN538885.1_FG019, KN538885.1_FG042, KN538885.1_FG048, KN538886.1_FG001, KN538886.1_FG008,
KN538886.1_FG010, KN538886.1_FG011, KN538886.1_FG012, KN538886.1_FG014, KN538886.1_FG017, KN538886.1_FG019, KN538886.1_FG023, KN538886.1_FG056, KN538886.1_FG057, KN538886.1_FG059, KN538886.1_FG060, KN538887.1_FG001, KN538887.1_FG003, KN538887.1_FG005, KN538887.1_FG007, KN538887.1_FG008, KN538887.1_FG017, KN538889.1_FG008, KN538889.1_FG013, KN538889.1_FG015, KN538889.1_FG019, KN538889.1_FG045, KN538889.1_FG051, KN538891.1_FG003, KN538891.1_FG033,
KN538891.1_FG042, KN538891.1_FG051, KN538892.1_FG003, KN538892.1_FG004, KN538892.1_FG024, KN538893.1_FG002, KN538893.1_FG006, KN538893.1_FG013, KN538893.1_FG036, KN538893.1_FG041, KN538893.1_FG042, KN538893.1_FG046, KN538894.1_FG002, KN538894.1_FG004, KN538894.1_FG005, KN538894.1_FG009, KN538894.1_FG010, KN538894.1_FG012, KN538894.1_FG015, KN538894.1_FG017, KN538894.1_FG019, KN538894.1_FG023, KN538894.1_FG047, KN538894.1_FG053, KN538894.1_FG054,
KN538894.1_FG059, KN538895.1_FG004, KN538895.1_FG005, KN538895.1_FG006, KN538895.1_FG031, KN538895.1_FG037, KN538896.1_FG001, KN538896.1_FG002, KN538896.1_FG004, KN538896.1_FG011, KN538896.1_FG021, KN538896.1_FG022, KN538897.1_FG007, KN538897.1_FG012, KN538897.1_FG014, KN538897.1_FG015, KN538897.1_FG016, KN538897.1_FG020, KN538897.1_FG025, KN538898.1_FG001, KN538898.1_FG007, KN538898.1_FG015, KN538898.1_FG016, KN538898.1_FG017, KN538898.1_FG020,
KN538898.1_FG021, KN538898.1_FG023, KN538898.1_FG027, KN538899.1_FG002, KN538899.1_FG003, KN538899.1_FG005, KN538899.1_FG009, KN538899.1_FG013, KN538899.1_FG016, KN538899.1_FG017, KN538900.1_FG004, KN538900.1_FG006, KN538900.1_FG015, KN538900.1_FG016, KN538901.1_FG002, KN538901.1_FG010, KN538901.1_FG023, KN538901.1_FG025, KN538901.1_FG029, KN538902.1_FG006, KN538902.1_FG008, KN538902.1_FG014, KN538902.1_FG017, KN538903.1_FG010, KN538903.1_FG011,
KN538903.1_FG017, KN538904.1_FG002, KN538904.1_FG004, KN538904.1_FG006, KN538904.1_FG015, KN538904.1_FG016, KN538904.1_FG017, KN538905.1_FG005, KN538905.1_FG015, KN538905.1_FG018, KN538905.1_FG022, KN538906.1_FG001, KN538906.1_FG002, KN538906.1_FG010, KN538907.1_FG005, KN538907.1_FG007, KN538908.1_FG002, KN538908.1_FG004, KN538908.1_FG007, KN538908.1_FG008, KN538909.1_FG004, KN538909.1_FG017, KN538909.1_FG021, KN538909.1_FG022, KN538910.1_FG013,
KN538910.1_FG015, KN538911.1_FG010, KN538911.1_FG018, KN538912.1_FG006, KN538912.1_FG017, KN538912.1_FG020, KN538913.1_FG005, KN538913.1_FG011, KN538913.1_FG012, KN538914.1_FG014, KN538914.1_FG016, KN538915.1_FG003, KN538915.1_FG004, KN538915.1_FG005, KN538915.1_FG020, KN538915.1_FG022, KN538916.1_FG003, KN538916.1_FG004, KN538917.1_FG002, KN538917.1_FG003, KN538917.1_FG005, KN538917.1_FG006, KN538917.1_FG008, KN538917.1_FG013, KN538917.1_FG014,
KN538918.1_FG001, KN538918.1_FG004, KN538918.1_FG005, KN538918.1_FG007, KN538918.1_FG008, KN538919.1_FG010, KN538919.1_FG016, KN538920.1_FG003, KN538920.1_FG006, KN538920.1_FG013, KN538920.1_FG015, KN538920.1_FG018, KN538920.1_FG019, KN538920.1_FG020, KN538920.1_FG025, KN538920.1_FG026, KN538920.1_FG027, KN538920.1_FG028, KN538920.1_FG029, KN538920.1_FG030, KN538921.1_FG003, KN538921.1_FG004, KN538921.1_FG010, KN538921.1_FG018, KN538922.1_FG013,
KN538922.1_FG021, KN538923.1_FG003, KN538923.1_FG008, KN538923.1_FG010, KN538924.1_FG002, KN538924.1_FG005, KN538924.1_FG007, KN538924.1_FG010, KN538924.1_FG014, KN538925.1_FG006, KN538925.1_FG014, KN538926.1_FG005, KN538926.1_FG008, KN538926.1_FG010, KN538926.1_FG013, KN538926.1_FG018, KN538927.1_FG001, KN538927.1_FG002, KN538927.1_FG005, KN538927.1_FG007, KN538927.1_FG008, KN538927.1_FG009, KN538927.1_FG012, KN538927.1_FG014, KN538928.1_FG001,
KN538928.1_FG005, KN538928.1_FG013, KN538928.1_FG014, KN538928.1_FG021, KN538928.1_FG022, KN538929.1_FG003, KN538929.1_FG005, KN538929.1_FG008, KN538930.1_FG003, KN538930.1_FG004, KN538930.1_FG007, KN538930.1_FG019, KN538931.1_FG003, KN538932.1_FG002, KN538932.1_FG005, KN538932.1_FG007, KN538932.1_FG009, KN538932.1_FG010, KN538932.1_FG017, KN538933.1_FG002, KN538933.1_FG003, KN538934.1_FG004, KN538934.1_FG009, KN538935.1_FG001, KN538935.1_FG004,
KN538935.1_FG011, KN538935.1_FG015, KN538936.1_FG005, KN538936.1_FG007, KN538937.1_FG012, KN538938.1_FG001, KN538938.1_FG003, KN538938.1_FG014, KN538938.1_FG015, KN538938.1_FG017, KN538938.1_FG018, KN538938.1_FG021, KN538939.1_FG006, KN538939.1_FG009, KN538939.1_FG011, KN538939.1_FG014, KN538940.1_FG002, KN538940.1_FG004, KN538940.1_FG015, KN538941.1_FG001, KN538941.1_FG002, KN538941.1_FG003, KN538942.1_FG005, KN538942.1_FG007, KN538942.1_FG010,
KN538942.1_FG014, KN538943.1_FG014, KN538943.1_FG016, KN538943.1_FG019, KN538944.1_FG012, KN538944.1_FG016, KN538945.1_FG011, KN538945.1_FG012, KN538945.1_FG015, KN538945.1_FG018, KN538946.1_FG001, KN538946.1_FG004, KN538946.1_FG006, KN538946.1_FG008, KN538946.1_FG014, KN538946.1_FG017, KN538947.1_FG003, KN538947.1_FG009, KN538947.1_FG011, KN538947.1_FG012, KN538947.1_FG016, KN538948.1_FG009, KN538949.1_FG001, KN538949.1_FG002, KN538949.1_FG005,
KN538949.1_FG007, KN538949.1_FG010, KN538949.1_FG013, KN538950.1_FG002, KN538950.1_FG006, KN538950.1_FG008, KN538950.1_FG010, KN538950.1_FG012, KN538950.1_FG013, KN538950.1_FG016, KN538950.1_FG019, KN538950.1_FG021, KN538952.1_FG007, KN538952.1_FG008, KN538952.1_FG009, KN538952.1_FG010, KN538952.1_FG013, KN538953.1_FG005, KN538953.1_FG007, KN538953.1_FG009, KN538953.1_FG013, KN538954.1_FG001, KN538954.1_FG003, KN538954.1_FG005, KN538954.1_FG006,
KN538954.1_FG011, KN538955.1_FG006, KN538955.1_FG010, KN538955.1_FG011, KN538955.1_FG019, KN538956.1_FG001, KN538956.1_FG002, KN538956.1_FG003, KN538956.1_FG004, KN538956.1_FG006, KN538956.1_FG009, KN538956.1_FG010, KN538956.1_FG012, KN538956.1_FG019, KN538957.1_FG001, KN538957.1_FG008, KN538957.1_FG013, KN538957.1_FG018, KN538959.1_FG004, KN538959.1_FG012, KN538960.1_FG003, KN538960.1_FG005, KN538961.1_FG013, KN538962.1_FG002, KN538962.1_FG004,
KN538962.1_FG005, KN538962.1_FG006, KN538962.1_FG007, KN538962.1_FG008, KN538963.1_FG001, KN538963.1_FG004, KN538963.1_FG006, KN538963.1_FG015, KN538963.1_FG018, KN538965.1_FG011, KN538966.1_FG002, KN538966.1_FG003, KN538966.1_FG012, KN538966.1_FG015, KN538967.1_FG002, KN538967.1_FG003, KN538967.1_FG004, KN538967.1_FG009, KN538967.1_FG011, KN538967.1_FG015, KN538967.1_FG017, KN538967.1_FG018, KN538967.1_FG020, KN538968.1_FG002, KN538968.1_FG011,
KN538968.1_FG017, KN538969.1_FG001, KN538969.1_FG003, KN538969.1_FG009, KN538969.1_FG017, KN538969.1_FG018, KN538969.1_FG022, KN538970.1_FG004, KN538970.1_FG005, KN538970.1_FG008, KN538971.1_FG001, KN538971.1_FG005, KN538971.1_FG006, KN538971.1_FG012, KN538972.1_FG001, KN538972.1_FG003, KN538972.1_FG009, KN538972.1_FG013, KN538973.1_FG002, KN538973.1_FG004, KN538973.1_FG005, KN538973.1_FG006, KN538973.1_FG011, KN538974.1_FG006, KN538974.1_FG008,
KN538974.1_FG016, KN538974.1_FG036, KN538975.1_FG004, KN538975.1_FG009, KN538976.1_FG004, KN538976.1_FG005, KN538976.1_FG018, KN538977.1_FG011, KN538977.1_FG024, KN538978.1_FG004, KN538978.1_FG008, KN538978.1_FG010, KN538978.1_FG012, KN538978.1_FG014, KN538978.1_FG018, KN538979.1_FG011, KN538979.1_FG012, KN538979.1_FG013, KN538980.1_FG011, KN538982.1_FG003, KN538982.1_FG004, KN538982.1_FG005, KN538982.1_FG006, KN538982.1_FG009, KN538983.1_FG011,
KN538983.1_FG018, KN538983.1_FG019, KN538985.1_FG004, KN538985.1_FG007, KN538985.1_FG014, KN538985.1_FG016, KN538985.1_FG018, KN538985.1_FG021, KN538985.1_FG022, KN538986.1_FG004, KN538986.1_FG005, KN538986.1_FG010, KN538986.1_FG011, KN538986.1_FG013, KN538986.1_FG019, KN538987.1_FG014, KN538987.1_FG015, KN538988.1_FG001, KN538988.1_FG004, KN538988.1_FG009, KN538988.1_FG011, KN538989.1_FG003, KN538989.1_FG005, KN538989.1_FG016, KN538990.1_FG001,
KN538991.1_FG006, KN538991.1_FG007, KN538991.1_FG014, KN538992.1_FG003, KN538992.1_FG006, KN538993.1_FG001, KN538993.1_FG005, KN538993.1_FG006, KN538993.1_FG008, KN538994.1_FG003, KN538994.1_FG009, KN538995.1_FG015, KN538995.1_FG023, KN538996.1_FG002, KN538996.1_FG004, KN538997.1_FG006, KN538997.1_FG013, KN538998.1_FG001, KN538998.1_FG002, KN538998.1_FG003, KN538998.1_FG007, KN538999.1_FG001, KN538999.1_FG003, KN538999.1_FG004, KN538999.1_FG005,
KN538999.1_FG006, KN538999.1_FG012, KN538999.1_FG014, KN539000.1_FG001, KN539000.1_FG006, KN539000.1_FG012, KN539001.1_FG001, KN539001.1_FG004, KN539001.1_FG009, KN539001.1_FG010, KN539002.1_FG001, KN539002.1_FG008, KN539003.1_FG011, KN539003.1_FG020, KN539004.1_FG001, KN539004.1_FG010, KN539005.1_FG009, KN539005.1_FG010, KN539005.1_FG011, KN539006.1_FG004, KN539006.1_FG012, KN539007.1_FG008, KN539008.1_FG001, KN539008.1_FG010, KN539008.1_FG014,
KN539008.1_FG015, KN539008.1_FG018, KN539009.1_FG012, KN539009.1_FG014, KN539009.1_FG015, KN539010.1_FG005, KN539010.1_FG006, KN539010.1_FG011, KN539011.1_FG003, KN539011.1_FG019, KN539011.1_FG022, KN539012.1_FG009, KN539013.1_FG002, KN539013.1_FG004, KN539013.1_FG006, KN539013.1_FG014, KN539013.1_FG015, KN539013.1_FG023, KN539014.1_FG001, KN539014.1_FG002, KN539014.1_FG003, KN539014.1_FG006, KN539014.1_FG007, KN539015.1_FG004, KN539015.1_FG013,
KN539015.1_FG016, KN539016.1_FG001, KN539016.1_FG011, KN539017.1_FG004, KN539017.1_FG006, KN539017.1_FG012, KN539017.1_FG014, KN539018.1_FG003, KN539018.1_FG004, KN539018.1_FG008, KN539018.1_FG010, KN539018.1_FG013, KN539019.1_FG005, KN539019.1_FG014, KN539020.1_FG002, KN539020.1_FG007, KN539020.1_FG008, KN539021.1_FG001, KN539021.1_FG005, KN539022.1_FG003, KN539022.1_FG012, KN539023.1_FG005, KN539023.1_FG008, KN539023.1_FG009, KN539023.1_FG010,
KN539024.1_FG007, KN539025.1_FG001, KN539025.1_FG004, KN539025.1_FG006, KN539025.1_FG009, KN539025.1_FG010, KN539025.1_FG015, KN539025.1_FG017, KN539025.1_FG019, KN539025.1_FG020, KN539025.1_FG021, KN539026.1_FG012, KN539027.1_FG001, KN539027.1_FG003, KN539027.1_FG005, KN539027.1_FG008, KN539027.1_FG009, KN539027.1_FG016, KN539027.1_FG019, KN539028.1_FG001, KN539028.1_FG002, KN539028.1_FG009, KN539028.1_FG010, KN539028.1_FG012, KN539028.1_FG015,
KN539029.1_FG001, KN539029.1_FG005, KN539029.1_FG013, KN539030.1_FG006, KN539030.1_FG008, KN539030.1_FG010, KN539030.1_FG012, KN539030.1_FG014, KN539030.1_FG015, KN539031.1_FG017, KN539031.1_FG018, KN539031.1_FG020, KN539031.1_FG021, KN539031.1_FG022, KN539031.1_FG023, KN539032.1_FG001, KN539032.1_FG002, KN539032.1_FG004, KN539032.1_FG005, KN539032.1_FG009, KN539032.1_FG010, KN539033.1_FG005, KN539033.1_FG007, KN539033.1_FG017, KN539034.1_FG002,
KN539034.1_FG004, KN539034.1_FG013, KN539034.1_FG019, KN539034.1_FG021, KN539035.1_FG004, KN539035.1_FG007, KN539035.1_FG008, KN539035.1_FG009, KN539035.1_FG010, KN539035.1_FG011, KN539036.1_FG008, KN539038.1_FG004, KN539038.1_FG007, KN539038.1_FG009, KN539039.1_FG001, KN539039.1_FG003, KN539039.1_FG005, KN539040.1_FG001, KN539040.1_FG007, KN539040.1_FG008, KN539041.1_FG002, KN539041.1_FG010, KN539042.1_FG015, KN539042.1_FG017, KN539042.1_FG020,
KN539042.1_FG022, KN539043.1_FG001, KN539043.1_FG006, KN539043.1_FG016, KN539044.1_FG014, KN539044.1_FG016, KN539045.1_FG003, KN539045.1_FG004, KN539045.1_FG005, KN539045.1_FG008, KN539046.1_FG015, KN539047.1_FG011, KN539049.1_FG004, KN539049.1_FG006, KN539049.1_FG014, KN539050.1_FG005, KN539050.1_FG010, KN539051.1_FG009, KN539051.1_FG010, KN539051.1_FG012, KN539052.1_FG003, KN539052.1_FG007, KN539052.1_FG009, KN539053.1_FG003, KN539053.1_FG004,
KN539055.1_FG001, KN539055.1_FG005, KN539055.1_FG007, KN539055.1_FG013, KN539056.1_FG001, KN539056.1_FG003, KN539056.1_FG007, KN539057.1_FG002, KN539057.1_FG003, KN539057.1_FG005, KN539057.1_FG006, KN539057.1_FG011, KN539058.1_FG004, KN539058.1_FG007, KN539058.1_FG012, KN539059.1_FG001, KN539059.1_FG012, KN539059.1_FG017, KN539060.1_FG009, KN539060.1_FG011, KN539061.1_FG002, KN539061.1_FG004, KN539061.1_FG006, KN539061.1_FG008, KN539061.1_FG015,
KN539061.1_FG018, KN539061.1_FG022, KN539062.1_FG004, KN539063.1_FG004, KN539063.1_FG005, KN539063.1_FG010, KN539065.1_FG001, KN539065.1_FG009, KN539066.1_FG001, KN539066.1_FG003, KN539066.1_FG007, KN539066.1_FG010, KN539068.1_FG005, KN539068.1_FG011, KN539069.1_FG002, KN539069.1_FG004, KN539069.1_FG007, KN539070.1_FG002, KN539070.1_FG003, KN539070.1_FG006, KN539070.1_FG009, KN539071.1_FG001, KN539071.1_FG005, KN539071.1_FG009, KN539071.1_FG012,
KN539071.1_FG017, KN539072.1_FG001, KN539072.1_FG007, KN539073.1_FG005, KN539073.1_FG006, KN539073.1_FG008, KN539073.1_FG013, KN539074.1_FG001, KN539074.1_FG002, KN539074.1_FG003, KN539074.1_FG007, KN539075.1_FG011, KN539076.1_FG015, KN539077.1_FG001, KN539077.1_FG004, KN539078.1_FG002, KN539078.1_FG004, KN539078.1_FG006, KN539078.1_FG007, KN539079.1_FG010, KN539080.1_FG015, KN539080.1_FG016, KN539081.1_FG003, KN539081.1_FG004, KN539082.1_FG001,
KN539082.1_FG002, KN539082.1_FG008, KN539082.1_FG012, KN539082.1_FG016, KN539082.1_FG017, KN539083.1_FG004, KN539084.1_FG006, KN539085.1_FG001, KN539085.1_FG002, KN539085.1_FG003, KN539085.1_FG004, KN539085.1_FG005, KN539085.1_FG006, KN539085.1_FG007, KN539086.1_FG006, KN539086.1_FG007, KN539086.1_FG013, KN539086.1_FG017, KN539088.1_FG001, KN539088.1_FG005, KN539088.1_FG011, KN539088.1_FG013, KN539088.1_FG014, KN539089.1_FG010, KN539089.1_FG011,
KN539090.1_FG005, KN539090.1_FG009, KN539091.1_FG004, KN539091.1_FG006, KN539091.1_FG007, KN539091.1_FG011, KN539091.1_FG012, KN539091.1_FG013, KN539091.1_FG015, KN539091.1_FG019, KN539091.1_FG022, KN539092.1_FG001, KN539092.1_FG004, KN539092.1_FG008, KN539092.1_FG009, KN539093.1_FG004, KN539094.1_FG005, KN539094.1_FG007, KN539094.1_FG008, KN539094.1_FG015, KN539094.1_FG016, KN539096.1_FG001, KN539096.1_FG008, KN539097.1_FG009, KN539097.1_FG010,
KN539097.1_FG012, KN539098.1_FG003, KN539098.1_FG004, KN539098.1_FG012, KN539098.1_FG015, KN539099.1_FG010, KN539099.1_FG011, KN539100.1_FG003, KN539100.1_FG006, KN539100.1_FG007, KN539100.1_FG008, KN539100.1_FG009, KN539100.1_FG011, KN539100.1_FG012, KN539100.1_FG014, KN539100.1_FG015, KN539101.1_FG004, KN539102.1_FG005, KN539103.1_FG006, KN539103.1_FG009, KN539104.1_FG010, KN539105.1_FG002, KN539105.1_FG008, KN539105.1_FG009, KN539105.1_FG014,
KN539105.1_FG015, KN539106.1_FG005, KN539106.1_FG007, KN539106.1_FG008, KN539106.1_FG010, KN539106.1_FG013, KN539106.1_FG014, KN539106.1_FG015, KN539106.1_FG017, KN539107.1_FG003, KN539107.1_FG004, KN539108.1_FG001, KN539108.1_FG002, KN539108.1_FG003, KN539108.1_FG006, KN539108.1_FG013, KN539109.1_FG007, KN539109.1_FG009, KN539109.1_FG014, KN539111.1_FG001, KN539111.1_FG006, KN539112.1_FG009, KN539113.1_FG001, KN539113.1_FG005, KN539113.1_FG008,
KN539113.1_FG009, KN539114.1_FG011, KN539114.1_FG015, KN539114.1_FG022, KN539115.1_FG001, KN539115.1_FG002, KN539116.1_FG002, KN539116.1_FG008, KN539116.1_FG019, KN539116.1_FG020, KN539117.1_FG005, KN539117.1_FG007, KN539117.1_FG013, KN539118.1_FG001, KN539119.1_FG006, KN539119.1_FG009, KN539119.1_FG013, KN539119.1_FG015, KN539119.1_FG016, KN539121.1_FG006, KN539121.1_FG007, KN539121.1_FG010, KN539121.1_FG013, KN539122.1_FG002, KN539122.1_FG004,
KN539123.1_FG001, KN539123.1_FG003, KN539123.1_FG005, KN539123.1_FG006, KN539123.1_FG008, KN539123.1_FG009, KN539123.1_FG013, KN539123.1_FG014, KN539123.1_FG015, KN539123.1_FG017, KN539123.1_FG018, KN539123.1_FG019, KN539123.1_FG021, KN539124.1_FG001, KN539124.1_FG005, KN539124.1_FG008, KN539125.1_FG006, KN539125.1_FG010, KN539125.1_FG014, KN539125.1_FG015, KN539125.1_FG018, KN539127.1_FG001, KN539128.1_FG001, KN539129.1_FG010, KN539129.1_FG012,
KN539131.1_FG001, KN539131.1_FG003, KN539131.1_FG007, KN539131.1_FG010, KN539132.1_FG005, KN539132.1_FG006, KN539133.1_FG004, KN539133.1_FG010, KN539134.1_FG002, KN539134.1_FG003, KN539134.1_FG006, KN539135.1_FG001, KN539135.1_FG003, KN539135.1_FG008, KN539135.1_FG010, KN539135.1_FG013, KN539136.1_FG003, KN539136.1_FG014, KN539137.1_FG004, KN539138.1_FG003, KN539138.1_FG006, KN539138.1_FG007, KN539139.1_FG003, KN539140.1_FG004, KN539140.1_FG008,
KN539140.1_FG009, KN539141.1_FG001, KN539141.1_FG002, KN539142.1_FG004, KN539142.1_FG005, KN539142.1_FG009, KN539142.1_FG010, KN539143.1_FG001, KN539143.1_FG005, KN539143.1_FG006, KN539143.1_FG013, KN539143.1_FG017, KN539144.1_FG002, KN539144.1_FG003, KN539144.1_FG004, KN539145.1_FG006, KN539145.1_FG011, KN539145.1_FG012, KN539145.1_FG013, KN539146.1_FG003, KN539149.1_FG001, KN539149.1_FG014, KN539150.1_FG004, KN539150.1_FG006, KN539151.1_FG003,
KN539151.1_FG005, KN539151.1_FG016, KN539152.1_FG008, KN539153.1_FG001, KN539153.1_FG004, KN539153.1_FG007, KN539153.1_FG009, KN539154.1_FG001, KN539155.1_FG008, KN539155.1_FG010, KN539155.1_FG012, KN539155.1_FG013, KN539155.1_FG015, KN539156.1_FG001, KN539156.1_FG003, KN539156.1_FG004, KN539156.1_FG005, KN539156.1_FG007, KN539157.1_FG002, KN539157.1_FG004, KN539157.1_FG006, KN539157.1_FG007, KN539157.1_FG008, KN539157.1_FG009, KN539157.1_FG010,
KN539158.1_FG002, KN539158.1_FG003, KN539158.1_FG009, KN539158.1_FG010, KN539158.1_FG011, KN539159.1_FG005, KN539159.1_FG011, KN539160.1_FG001, KN539160.1_FG006, KN539160.1_FG007, KN539160.1_FG008, KN539161.1_FG007, KN539161.1_FG009, KN539161.1_FG010, KN539161.1_FG013, KN539161.1_FG014, KN539161.1_FG017, KN539163.1_FG002, KN539163.1_FG004, KN539163.1_FG009, KN539164.1_FG005, KN539165.1_FG001, KN539165.1_FG008, KN539165.1_FG013, KN539165.1_FG014,
KN539166.1_FG004, KN539166.1_FG006, KN539167.1_FG003, KN539168.1_FG004, KN539168.1_FG009, KN539169.1_FG008, KN539169.1_FG009, KN539170.1_FG006, KN539171.1_FG009, KN539171.1_FG015, KN539172.1_FG004, KN539172.1_FG010, KN539173.1_FG002, KN539173.1_FG005, KN539173.1_FG012, KN539174.1_FG006, KN539174.1_FG007, KN539174.1_FG008, KN539174.1_FG009, KN539175.1_FG005, KN539175.1_FG006, KN539175.1_FG007, KN539175.1_FG008, KN539175.1_FG009, KN539175.1_FG011,
KN539176.1_FG016, KN539176.1_FG018, KN539177.1_FG007, KN539177.1_FG011, KN539178.1_FG001, KN539178.1_FG003, KN539179.1_FG011, KN539179.1_FG013, KN539179.1_FG017, KN539180.1_FG002, KN539180.1_FG006, KN539180.1_FG009, KN539180.1_FG015, KN539180.1_FG017, KN539181.1_FG002, KN539181.1_FG008, KN539181.1_FG010, KN539181.1_FG013, KN539181.1_FG014, KN539182.1_FG005, KN539183.1_FG005, KN539183.1_FG007, KN539183.1_FG008, KN539183.1_FG009, KN539183.1_FG014,
KN539183.1_FG016, KN539184.1_FG008, KN539185.1_FG001, KN539185.1_FG003, KN539185.1_FG004, KN539185.1_FG005, KN539186.1_FG010, KN539186.1_FG015, KN539186.1_FG019, KN539187.1_FG004, KN539187.1_FG007, KN539188.1_FG003, KN539188.1_FG006, KN539188.1_FG008, KN539188.1_FG009, KN539188.1_FG015, KN539189.1_FG006, KN539189.1_FG009, KN539190.1_FG001, KN539191.1_FG007, KN539192.1_FG003, KN539192.1_FG006, KN539192.1_FG011, KN539193.1_FG001, KN539193.1_FG003,
KN539193.1_FG004, KN539193.1_FG005, KN539193.1_FG010, KN539193.1_FG013, KN539193.1_FG014, KN539193.1_FG015, KN539193.1_FG016, KN539194.1_FG004, KN539194.1_FG010, KN539194.1_FG013, KN539194.1_FG015, KN539194.1_FG016, KN539195.1_FG001, KN539195.1_FG007, KN539196.1_FG002, KN539196.1_FG007, KN539196.1_FG009, KN539196.1_FG010, KN539197.1_FG004, KN539197.1_FG007, KN539197.1_FG008, KN539198.1_FG003, KN539198.1_FG004, KN539198.1_FG008, KN539199.1_FG006,
KN539201.1_FG002, KN539201.1_FG003, KN539201.1_FG008, KN539202.1_FG001, KN539202.1_FG007, KN539202.1_FG014, KN539203.1_FG001, KN539203.1_FG002, KN539203.1_FG004, KN539205.1_FG003, KN539205.1_FG005, KN539205.1_FG011, KN539205.1_FG012, KN539205.1_FG013, KN539205.1_FG015, KN539205.1_FG019, KN539206.1_FG006, KN539207.1_FG002, KN539207.1_FG003, KN539208.1_FG001, KN539208.1_FG002, KN539208.1_FG004, KN539208.1_FG005, KN539209.1_FG001, KN539209.1_FG004,
KN539209.1_FG005, KN539211.1_FG006, KN539213.1_FG001, KN539213.1_FG004, KN539213.1_FG005, KN539214.1_FG001, KN539214.1_FG008, KN539215.1_FG002, KN539216.1_FG002, KN539216.1_FG006, KN539216.1_FG008, KN539216.1_FG014, KN539217.1_FG001, KN539217.1_FG007, KN539217.1_FG009, KN539219.1_FG006, KN539219.1_FG008, KN539219.1_FG009, KN539220.1_FG004, KN539220.1_FG010, KN539220.1_FG011, KN539220.1_FG012, KN539221.1_FG010, KN539221.1_FG013, KN539223.1_FG001,
KN539223.1_FG011, KN539223.1_FG012, KN539224.1_FG002, KN539224.1_FG005, KN539224.1_FG006, KN539224.1_FG016, KN539224.1_FG017, KN539225.1_FG006, KN539225.1_FG011, KN539226.1_FG005, KN539226.1_FG008, KN539226.1_FG009, KN539226.1_FG010, KN539227.1_FG004, KN539227.1_FG009, KN539227.1_FG016, KN539228.1_FG003, KN539228.1_FG010, KN539229.1_FG008, KN539230.1_FG001, KN539230.1_FG015, KN539231.1_FG002, KN539231.1_FG006, KN539231.1_FG008, KN539231.1_FG009,
KN539232.1_FG001, KN539232.1_FG004, KN539232.1_FG005, KN539232.1_FG007, KN539232.1_FG008, KN539232.1_FG009, KN539232.1_FG010, KN539233.1_FG001, KN539233.1_FG004, KN539234.1_FG003, KN539234.1_FG010, KN539234.1_FG014, KN539235.1_FG003, KN539235.1_FG005, KN539238.1_FG005, KN539238.1_FG010, KN539239.1_FG003, KN539239.1_FG005, KN539239.1_FG008, KN539239.1_FG010, KN539240.1_FG003, KN539240.1_FG007, KN539240.1_FG015, KN539241.1_FG002, KN539241.1_FG012,
KN539241.1_FG014, KN539242.1_FG012, KN539243.1_FG001, KN539243.1_FG003, KN539243.1_FG006, KN539243.1_FG012, KN539245.1_FG001, KN539245.1_FG004, KN539245.1_FG010, KN539245.1_FG011, KN539245.1_FG012, KN539245.1_FG015, KN539246.1_FG002, KN539246.1_FG004, KN539246.1_FG009, KN539246.1_FG014, KN539247.1_FG002, KN539247.1_FG006, KN539248.1_FG005, KN539248.1_FG009, KN539248.1_FG010, KN539249.1_FG003, KN539249.1_FG006, KN539249.1_FG013, KN539250.1_FG006,
KN539250.1_FG007, KN539250.1_FG008, KN539251.1_FG002, KN539251.1_FG004, KN539251.1_FG007, KN539251.1_FG009, KN539251.1_FG012, KN539252.1_FG002, KN539253.1_FG002, KN539253.1_FG004, KN539253.1_FG008, KN539254.1_FG004, KN539254.1_FG006, KN539255.1_FG005, KN539256.1_FG012, KN539256.1_FG013, KN539257.1_FG001, KN539257.1_FG010, KN539258.1_FG005, KN539258.1_FG008, KN539259.1_FG004, KN539259.1_FG007, KN539260.1_FG002, KN539260.1_FG003, KN539260.1_FG014,
KN539261.1_FG003, KN539261.1_FG006, KN539261.1_FG007, KN539261.1_FG011, KN539261.1_FG012, KN539261.1_FG015, KN539262.1_FG004, KN539262.1_FG006, KN539263.1_FG004, KN539263.1_FG006, KN539265.1_FG003, KN539265.1_FG005, KN539265.1_FG012, KN539266.1_FG001, KN539266.1_FG003, KN539266.1_FG008, KN539266.1_FG009, KN539267.1_FG002, KN539267.1_FG004, KN539267.1_FG005, KN539267.1_FG006, KN539267.1_FG008, KN539267.1_FG011, KN539267.1_FG013, KN539267.1_FG016,
KN539267.1_FG017, KN539268.1_FG001, KN539268.1_FG008, KN539269.1_FG001, KN539269.1_FG004, KN539270.1_FG002, KN539270.1_FG006, KN539270.1_FG009, KN539270.1_FG011, KN539271.1_FG001, KN539271.1_FG005, KN539271.1_FG007, KN539271.1_FG011, KN539272.1_FG005, KN539272.1_FG008, KN539272.1_FG010, KN539272.1_FG012, KN539273.1_FG002, KN539273.1_FG004, KN539273.1_FG005, KN539273.1_FG007, KN539274.1_FG004, KN539274.1_FG009, KN539274.1_FG011, KN539274.1_FG014,
KN539274.1_FG020, KN539275.1_FG001, KN539275.1_FG002, KN539275.1_FG003, KN539275.1_FG004, KN539275.1_FG007, KN539276.1_FG001, KN539276.1_FG003, KN539276.1_FG007, KN539276.1_FG009, KN539276.1_FG015, KN539276.1_FG017, KN539276.1_FG018, KN539277.1_FG002, KN539277.1_FG009, KN539278.1_FG003, KN539279.1_FG003, KN539280.1_FG001, KN539280.1_FG006, KN539280.1_FG007, KN539281.1_FG002, KN539281.1_FG003, KN539283.1_FG003, KN539283.1_FG006, KN539283.1_FG010,
KN539284.1_FG003, KN539285.1_FG004, KN539286.1_FG005, KN539286.1_FG010, KN539286.1_FG011, KN539287.1_FG003, KN539287.1_FG008, KN539287.1_FG009, KN539287.1_FG012, KN539287.1_FG013, KN539288.1_FG001, KN539288.1_FG004, KN539288.1_FG005, KN539288.1_FG006, KN539288.1_FG007, KN539288.1_FG008, KN539288.1_FG010, KN539288.1_FG011, KN539288.1_FG012, KN539288.1_FG016, KN539288.1_FG018, KN539289.1_FG003, KN539289.1_FG006, KN539289.1_FG008, KN539290.1_FG001
